Organism: Medicago truncatula
Source: MapMan bin assignment (PLAZA 5.0)

Genes assigned to this bin (1):
- Medtr4g134540

MapMan bin: Secondary metabolism > terpenoids > methylerythritol phosphate (MEP) pathway > 4-diphosphocytidyl-2-C-methyl-D-erythritol synthase
Identifier: 9.1.2.4
Parent bin: Secondary metabolism > terpenoids > methylerythritol phosphate (MEP) pathway
